# Cell cycle organisation > organelle division > plastid division > peptidoglycan system

Organism: Aegilops tauschii
Source: MapMan bin assignment (PLAZA 5.0)

Cell cycle organisation > organelle division > plastid division > peptidoglycan system > UDP-N-acetylmuramic acid pentapeptide formation (2):
AET2Gv20178300, AET1Gv20529100

Cell cycle organisation > organelle division > plastid division > peptidoglycan system > GlcNAc:UDP-N-acetylmuramic acid pentapeptide-PP-undecaprenol formation (2):
AET3Gv20466500, AET3Gv20318800

Identifier: 13.6.1.8
Parent bin: Cell cycle organisation > organelle division > plastid division
Child terms with annotated genes: Cell cycle organisation > organelle division > plastid division > peptidoglycan system > UDP-N-acetylmuramic acid pentapeptide formation (2); Cell cycle organisation > organelle division > plastid division > peptidoglycan system > GlcNAc:UDP-N-acetylmuramic acid pentapeptide-PP-undecaprenol formation (2)
